L-phenylalanine degradation in Nicator chloris

Class: Amino-acid degradation. Proteins placed by automatic annotation (unreviewed entries).

Sub-pathway: acetoacetate and fumarate from L-phenylalanine
Step 1 of 6: phenylalanine 4-monooxygenase (EC 1.14.16.1). Genes: Pah (NICCHL_R00749, A0A852HTU3)
  (6R)-L-erythro-5,6,7,8-tetrahydrobiopterin + L-phenylalanine + O2 = (4aS,6R)-4a-hydroxy-L-erythro-5,6,7,8-tetrahydrobiopterin + L-tyrosine [RHEA:20273]
Step 2 of 6: tyrosine transaminase (EC 2.6.1.5); aromatic-amino-acid transaminase (EC 2.6.1.57). Genes: Tat (NICCHL_R00403, A0A852HC74)
  L-tyrosine + 2-oxoglutarate = 3-(4-hydroxyphenyl)pyruvate + L-glutamate [RHEA:15093]
Step 4 of 6: homogentisate 1,2-dioxygenase (EC 1.13.11.5). Genes: Hgd (NICCHL_R02264, A0A852HDS4)
  homogentisate + O2 = 4-maleylacetoacetate + H(+) [RHEA:15449]
Step 5 of 6: maleylacetoacetate isomerase (EC 5.2.1.2); glutathione transferase (EC 2.5.1.18). Genes: Gstz1 (NICCHL_R09478, A0A852H3A7)
  4-maleylacetoacetate = 4-fumarylacetoacetate [RHEA:14817]
  RX + glutathione = an S-substituted glutathione + a halide anion + H(+) [RHEA:16437]
Step 6 of 6: fumarylacetoacetase (EC 3.7.1.2). Genes: Fah (NICCHL_R08716, A0A852HZ76)
  4-fumarylacetoacetate + H2O = acetoacetate + fumarate + H(+) [RHEA:10244]
